A KEGG organism pathway
Organism: Microvirga ossetica (Prokaryotes > Bacteria > Alphaproteobacteria > Microvirga)
Derived from the reference map by orthology, which does not show that the pathway is active here.

Reactions:
* Ethylbenzene => Styrene. Ethylbenzene <=> Styrene + 2 H+ (R05424, EC 1.14.12.12). Catalysed by naphthalene 1,2-dioxygenase ferredoxin reductase component: BB934_42075.
* Ethylbenzene => (S)-1-Phenylethanol. Ethylbenzene + Oxygen + NADH + H+ <=> (S)-1-Phenylethanol + NAD+ + H2O (R05425, EC 1.14.12.12). Catalysed by naphthalene 1,2-dioxygenase ferredoxin reductase component: BB934_42075.
* Acetophenone => 2-Hydroxyacetophenone. 2 Acetophenone + Oxygen <=> 2 2-Hydroxyacetophenone (R05427, EC 1.14.12.12). Catalysed by naphthalene 1,2-dioxygenase ferredoxin reductase component: BB934_42075.
* Benzoylacetyl-CoA => Acetyl-CoA + Benzoyl-CoA. Benzoylacetyl-CoA + CoA <=> Benzoyl-CoA + Acetyl-CoA (R05506, EC 2.3.1.16). Catalysed by acetyl-CoA acyltransferase: BB934_36935.
* (S)-1-Phenylethanol => Acetophenone. (S)-1-Phenylethanol + Oxygen + NADH + H+ <=> Acetophenone + NAD+ + 2 H2O (R05426, EC 1.14.12.12). Catalysed by naphthalene 1,2-dioxygenase ferredoxin reductase component: BB934_42075.

Name of this pathway: Ethylbenzene degradation - Microvirga ossetica
KEGG pathway moc00642
Class: Metabolism > Xenobiotics biodegradation and metabolism
